Organism: Aspergillus phoenicis ATCC 13157. Proteins placed by automatic annotation (unreviewed entries).

Sub-pathway: succinate from succinyl-CoA (ligase route)
Step 1 of 1: succinate--CoA ligase (ADP-forming) (EC 6.2.1.5). Genes: M752DRAFT_277956 (A0A370PD08), M752DRAFT_277273 (A0A370PEB3)
  succinate + ATP + CoA = succinyl-CoA + ADP + phosphate [RHEA:17661]

Sub-pathway: fumarate from succinate (eukaryal route)
Step 1 of 1: succinate dehydrogenase (EC 1.3.5.1). Genes: M752DRAFT_277539 (A0A370PFB5), M752DRAFT_249417 (A0A370PQ02), M752DRAFT_274098 (A0A370PS84)
  a quinone + succinate = fumarate + a quinol [RHEA:40523]

Pathway: tricarboxylic acid cycle (carbohydrate metabolism) in Aspergillus phoenicis ATCC 13157.
